Non-phosphorylated Entner-Doudoroff pathway in Halomicroarcula marina DT1

Genome GCF_024218775.1 (Euryarchaeota); 6 of 11 orthologous groups present.

- Gdh, Glucose 1-dehydrogenase (COG1063; EC 1.1.1.47): NJQ44_RS08570 (WP_254274270.1, 385 aa), NJQ44_RS10295 (WP_254271261.1, 354 aa), NJQ44_RS10770 (WP_254271354.1, 342 aa), NJQ44_RS17000 (WP_254272523.1, 347 aa)
- Gld, Glucose 1-dehydrogenase (COG2303; EC 1.1.5.9): NJQ44_RS09635 (WP_254271135.1, 547 aa)
- Gnl, Gluconolactonase (COG3386; EC 3.1.1.17): NJQ44_RS10620 (WP_254271324.1, 300 aa)
- GntF, Gluconate kinase (COG1070; EC 2.7.1.12): NJQ44_RS15865 (WP_254272307.1, 505 aa)
- Gad, Gluconate dehydratase (COG4948; EC 4.2.1.39): NJQ44_RS01495 (WP_254272914.1, 357 aa), NJQ44_RS04740 (WP_254273532.1, 389 aa), NJQ44_RS09830 (WP_254274331.1, 348 aa), NJQ44_RS10390 (WP_254271280.1, 416 aa), NJQ44_RS10690 (WP_254271338.1, 388 aa), NJQ44_RS10705 (WP_254271341.1, 391 aa), NJQ44_RS10765 (WP_254271353.1, 401 aa), NJQ44_RS14435 (WP_254272053.1, 347 aa), NJQ44_RS17035 (WP_254272530.1, 411 aa), NJQ44_RS17135 (WP_254272550.1, 396 aa), NJQ44_RS17895 (WP_254274573.1, 410 aa), NJQ44_RS19095 (WP_254274490.1, 415 aa), NJQ44_RS19110 (WP_254274493.1, 381 aa)
- GckA, Glycerate 2-kinase (COG2379; EC 2.7.1.165): NJQ44_RS08970 (WP_254271007.1, 454 aa), NJQ44_RS18290 (WP_254274644.1, 442 aa)
Not found in this genome: GntK (COG3265), CutA (COG1529), CutB (COG1319), CutC (COG2080), GarK (COG1929)
